One subsystem of AGORA2 Blautia luti ERR2221098, a genome-scale metabolic model of Blautia luti ERR2221098, version 2.01: 164 reactions and 25 genes (part 1 of 2).

reaction | equation | compartment | EC | gene rule | PMID
14-methyl-hexa-decanoyl-ACP[acyl-carrier-protein] transferase | 14-methyl-hexa-decanoyl-ACP + Coenzyme A <=> acyl carrier protein + fa12coa,Anteiso-C17:0 CoA Anteisoheptadecanoyl-CoA | cytosol | 2.3.1.180 | ERR2221098.contigs.RAST.CDS.2454 or ERR2221098.contigs.RAST.CDS.2572 | -
2-methylbutanoyl-CoA[acyl-carrier-protein] transferase | 2-methylbutanoyl-CoA(4-) + acyl carrier protein <=> 2-methylbutanoyl-ACP,2-methylbutyryl-ACP + Coenzyme A | cytosol | 2.3.1.180 | ERR2221098.contigs.RAST.CDS.2454 or ERR2221098.contigs.RAST.CDS.2572 | -
12-methyl-tetra-decanoyl-ACP[acyl-carrier-protein] transferase | 12-methyl-tetra-decanoyl-ACP + Coenzyme A <=> acyl carrier protein + fa4coa,Anteiso-C15:0 CoA Anteisopentadecanoyl-CoA | cytosol | 2.3.1.180 | ERR2221098.contigs.RAST.CDS.2454 or ERR2221098.contigs.RAST.CDS.2572 | -
2-methylpropionyl-CoA[acyl-carrier-protein] transferase | acyl carrier protein + isobutyryl-CoA(4-) <=> 2-methylpropionyl-ACP,isobutyryl-ACP + Coenzyme A | cytosol | 2.3.1.180 | ERR2221098.contigs.RAST.CDS.2454 or ERR2221098.contigs.RAST.CDS.2572 | -
14-methyl-pentadecanoyl-ACP[acyl-carrier-protein] transferase | 14-methyl-pentadecanoyl-ACP + Coenzyme A <=> acyl carrier protein + fa6coa,Iso-C16:0 CoA Isohexadecanoyl-CoA | cytosol | 2.3.1.180 | ERR2221098.contigs.RAST.CDS.2572 or ERR2221098.contigs.RAST.CDS.2454 | -
15-methyl-hexa-decanoyl-ACP[acyl-carrier-protein] transferase | 15-methyl-hexa-decanoyl-ACP + Coenzyme A <=> acyl carrier protein + fa11coa, Iso-C17:0 CoA Isoheptadecanoyl-CoA | cytosol | 2.3.1.180 | ERR2221098.contigs.RAST.CDS.2454 or ERR2221098.contigs.RAST.CDS.2572 | -
13-methyl-tetra-decanoyl-ACP[acyl-carrier-protein] transferase | 13-methyl-tetra-decanoyl-ACP + Coenzyme A <=> acyl carrier protein + fa3coa,Iso-C15:0 CoA Isopentadecanoyl-CoA | cytosol | 2.3.1.180 | ERR2221098.contigs.RAST.CDS.2572 or ERR2221098.contigs.RAST.CDS.2454 | -
12-methyl-tridecanoyl-ACP[acyl-carrier-protein] transferase | 12-methyl-tridecanoyl-ACP + Coenzyme A <=> acyl carrier protein + fa1coa,Iso-C14:0 CoA Isotetradecanoyl-CoA | cytosol | 2.3.1.180 | ERR2221098.contigs.RAST.CDS.2572 or ERR2221098.contigs.RAST.CDS.2454 | -
3-methylbutanoyl-CoA[acyl-carrier-protein] transferase | acyl carrier protein + Isovaleryl-CoA <=> 3-methylbutanoyl-ACP,isovaleryl-ACP + Coenzyme A | cytosol | 2.3.1.180 | ERR2221098.contigs.RAST.CDS.2454 or ERR2221098.contigs.RAST.CDS.2572 | -
hexadecanoyl-ACP[acyl-carrier-protein] transferase | Coenzyme A + Palmitoyl-ACP (n-C16:0ACP) <=> acyl carrier protein + Palmitoyl-CoA (n-C16:0CoA) | cytosol | 2.3.1.180 | ERR2221098.contigs.RAST.CDS.2572 or ERR2221098.contigs.RAST.CDS.2454 | -
stearyl-ACP[acyl-carrier-protein] transferase | Coenzyme A + Octadecanoyl-ACP (n-C18:0ACP) <=> acyl carrier protein + Stearoyl-CoA (n-C18:0CoA) | cytosol | 2.3.1.180 | ERR2221098.contigs.RAST.CDS.2454 or ERR2221098.contigs.RAST.CDS.2572 | -
tetradecanoyl-ACP[acyl-carrier-protein] transferase | Coenzyme A + Myristoyl-ACP (n-C14:0ACP) <=> acyl carrier protein + Tetradecanoyl-CoA (n-C14:0CoA) | cytosol | 2.3.1.180 | ERR2221098.contigs.RAST.CDS.2572 or ERR2221098.contigs.RAST.CDS.2454 | -
myristoyl-1-acylglycerol-3-phosphate O-acyltransferase | 1-tetradecanoyl-sn-glycerol 3-phosphate + Tetradecanoyl-CoA (n-C14:0CoA) => Coenzyme A + 1,2-ditetradecanoyl-sn-glycerol 3-phosphate | cytosol | 2.3.1.51 | ERR2221098.contigs.RAST.CDS.2280 or ERR2221098.contigs.RAST.CDS.3005 | -
CDP-diacylglycerol synthetase (n-C14:0) | CTP + proton + 1,2-ditetradecanoyl-sn-glycerol 3-phosphate => CDP-1,2-ditetradecanoylglycerol + Diphosphate | cytosol | 2.7.7.41 | ERR2221098.contigs.RAST.CDS.424 | -
Phosphatidylglycerol synthase (n-C14:0) | CDP-1,2-ditetradecanoylglycerol + Glycerol 3-phosphate => CMP + proton + Phosphatidylglycerophosphate (ditetradecanoyl, n-C14:0) | cytosol | 2.7.8.5 | ERR2221098.contigs.RAST.CDS.2215 or ERR2221098.contigs.RAST.CDS.1933 | -
phosphatidylglycerol phosphate phosphatase (n-C14:0) | Water + Phosphatidylglycerophosphate (ditetradecanoyl, n-C14:0) => Phosphatidylglycerol (ditetradecanoyl, n-C14:0) + hydrogenphosphate | cytosol | 3.1.3.27 | ERR2221098.contigs.RAST.CDS.357 | -
myristoyl-cardiolipin synthase | 2 Phosphatidylglycerol (ditetradecanoyl, n-C14:0) <=> cardiolipin (tetratetradecanoyl, n-C14:0) + Glycerol | cytosol | 2.7.8.- | ERR2221098.contigs.RAST.CDS.2222 or ERR2221098.contigs.RAST.CDS.3788 or ERR2221098.contigs.RAST.CDS.1923 | -
palmitoyl-cardiolipin synthase | 2 Phosphatidylglycerol (dihexadecanoyl, n-C16:0) <=> cardiolipin (tetrahexadecanoyl, n-C16:0) + Glycerol | cytosol | 2.7.8.- | ERR2221098.contigs.RAST.CDS.1923 or ERR2221098.contigs.RAST.CDS.2222 or ERR2221098.contigs.RAST.CDS.3788 | -
stearoyl-cardiolipin synthase | 2 Phosphatidylglycerol (dioctadecanoyl, n-C18:0) <=> cardiolipin (tetraoctadecanoyl, n-C18:0) + Glycerol | cytosol | 2.7.8.- | ERR2221098.contigs.RAST.CDS.2222 or ERR2221098.contigs.RAST.CDS.3788 or ERR2221098.contigs.RAST.CDS.1923 | -
anteisopentadecanoyl-cardiolipin synthase | 2 Phosphatidylglycerol (12-methyl-tetradecanoyl, anteiso-C15) <=> cardiolipin (12-methyl-tetradecanoyl, anteiso-C15) + Glycerol | cytosol | 2.7.8.- | ERR2221098.contigs.RAST.CDS.2222 or ERR2221098.contigs.RAST.CDS.3788 or ERR2221098.contigs.RAST.CDS.1923 | -
anteisoheptadecanoyl-cardiolipin synthase | 2 Phosphatidylglycerol (14-methyl-hexadecanoyl, anteiso-C17) <=> cardiolipin (14-methyl-hexadecanoyl, anteiso-C17) + Glycerol | cytosol | 2.7.8.- | ERR2221098.contigs.RAST.CDS.2222 or ERR2221098.contigs.RAST.CDS.3788 or ERR2221098.contigs.RAST.CDS.1923 | -
isotetradecanoyl-cardiolipin synthase | 2 Phosphatidylglycerol (12-methyltridecanoyl, iso-C14) <=> cardiolipin (12-methyl-tridecanoyl, iso-C14) + Glycerol | cytosol | 2.7.8.- | ERR2221098.contigs.RAST.CDS.1923 or ERR2221098.contigs.RAST.CDS.2222 or ERR2221098.contigs.RAST.CDS.3788 | -
isopentadecanoyl-cardiolipin synthase | 2 Phosphatidylglycerol (13-methyltetradecanoyl, iso-C15) <=> cardiolipin (13-methyl-tetradecanoyl, iso-C15) + Glycerol | cytosol | 2.7.8.- | ERR2221098.contigs.RAST.CDS.2222 or ERR2221098.contigs.RAST.CDS.3788 or ERR2221098.contigs.RAST.CDS.1923 | -
isohexadecanoyl-cardiolipin synthase | 2 Phosphatidylglycerol (14-methylpentadecanoyl, iso-C16) <=> cardiolipin (14-methyl-pentadecanoyl, iso-C16) + Glycerol | cytosol | 2.7.8.- | ERR2221098.contigs.RAST.CDS.1923 or ERR2221098.contigs.RAST.CDS.3788 or ERR2221098.contigs.RAST.CDS.2222 | -
isoheptadecanoyl-cardiolipin synthase | 2 Phosphatidylglycerol (15-methyl-hexadecanoyl, iso-C17) <=> cardiolipin (15-methyl-hexadecanoyl, iso-C17) + Glycerol | cytosol | 2.7.8.- | ERR2221098.contigs.RAST.CDS.1923 or ERR2221098.contigs.RAST.CDS.3788 or ERR2221098.contigs.RAST.CDS.2222 | -
Glycerol Kinase | ATP + Glycerol => ADP + Glycerol 3-phosphate + proton | cytosol | 2.7.1.30 | ERR2221098.contigs.RAST.CDS.1520 or ERR2221098.contigs.RAST.CDS.2778 | -
glycerol-3-phosphate acyltransferase (C12:0) | Dodecanoyl-ACP (n-C12:0ACP) + Glycerol 3-phosphate => 1-acyl-sn-glycerol 3-phosphate(2-) + acyl carrier protein | cytosol | 2.3.1.15 | ERR2221098.contigs.RAST.CDS.3142 and ERR2221098.contigs.RAST.CDS.4047 | -
1-tetradecanoyl-sn-glycerol 3-phosphate O-acyltransferase (n-C12:0) | 1-acyl-sn-glycerol 3-phosphate(2-) + Dodecanoyl-ACP (n-C12:0ACP) => acyl carrier protein + 1,2-didodecanoyl-sn-glycerol 3-phosphate | cytosol | 2.3.1.51 | ERR2221098.contigs.RAST.CDS.3005 or ERR2221098.contigs.RAST.CDS.2280 | -
CDP-diacylglycerol synthetase (n-C12:0) | CTP + proton + 1,2-didodecanoyl-sn-glycerol 3-phosphate => CDP-1,2-didodecanoylglycerol + Diphosphate | cytosol | 2.7.7.41 | ERR2221098.contigs.RAST.CDS.424 | -
Phosphatidylglycerol synthase (n-C12:0) | CDP-1,2-didodecanoylglycerol + Glycerol 3-phosphate => CMP + proton + Phosphatidylglycerophosphate (didodecanoyl, n-C12:0) | cytosol | 2.7.8.5 | ERR2221098.contigs.RAST.CDS.2215 or ERR2221098.contigs.RAST.CDS.1933 | -
phosphatidylglycerol phosphate phosphatase (n-C14:0) | Water + Phosphatidylglycerophosphate (didodecanoyl, n-C12:0) => Phosphatidylglycerol (didodecanoyl, n-C12:0) + hydrogenphosphate | cytosol | 3.1.3.27 | ERR2221098.contigs.RAST.CDS.357 | -
Phosphatidylserine syntase (n-C12:0) | CDP-1,2-didodecanoylglycerol + L-serine => CMP + proton + phosphatidylserine (didodecanoyl, n-C12:0) | cytosol | 2.7.8.8 | ERR2221098.contigs.RAST.CDS.799 | -
Phosphatidylserine decarboxylase (n-C12:0) | proton + phosphatidylserine (didodecanoyl, n-C12:0) => Carbon dioxide + phosphatidylethanolamine (didodecanoyl, n-C12:0) | cytosol | 4.1.1.65 | ERR2221098.contigs.RAST.CDS.800 | -
Lysophospholipase L1 (2-acylglycerophosphotidate, n-C12:0) | 1-acyl-sn-glycerol 3-phosphate(2-) + Water => laurate + Glycerol 3-phosphate + proton | cytosol | 3.1.1.5 | (ERR2221098.contigs.RAST.CDS.3259 or ERR2221098.contigs.RAST.CDS.2432) or ERR2221098.contigs.RAST.CDS.142 | -
glycerol-3-phosphate acyltransferase (C14:0) | Glycerol 3-phosphate + Myristoyl-ACP (n-C14:0ACP) => 1-tetradecanoyl-sn-glycerol 3-phosphate + acyl carrier protein | cytosol | 2.3.1.15 | ERR2221098.contigs.RAST.CDS.3142 and ERR2221098.contigs.RAST.CDS.4047 | -
1-tetradecanoyl-sn-glycerol 3-phosphate O-acyltransferase (n-C14:0) | 1-tetradecanoyl-sn-glycerol 3-phosphate + Myristoyl-ACP (n-C14:0ACP) => acyl carrier protein + 1,2-ditetradecanoyl-sn-glycerol 3-phosphate | cytosol | 2.3.1.51 | ERR2221098.contigs.RAST.CDS.2280 or ERR2221098.contigs.RAST.CDS.3005 | -
Lysophospholipase L1 (2-acylglycerophosphotidate, n-C14:0) | 1-tetradecanoyl-sn-glycerol 3-phosphate + Water => Glycerol 3-phosphate + proton + tetradecanoate (n-C14:0) | cytosol | 3.1.1.5 | (ERR2221098.contigs.RAST.CDS.3259 or ERR2221098.contigs.RAST.CDS.2432) or ERR2221098.contigs.RAST.CDS.142 | -
glycerol-3-phosphate acyltransferase (C14:1) | Glycerol 3-phosphate + cis-tetradec-7-enoyl-[acyl-carrier protein] (n-C14:1) => 1-tetradec-7-enoyl-sn-glycerol 3-phosphate + acyl carrier protein | cytosol | 2.3.1.15 | ERR2221098.contigs.RAST.CDS.3142 and ERR2221098.contigs.RAST.CDS.4047 | -
1-tetradec-7-enoyl-sn-glycerol 3-phosphate O-acyltransferase (n-C14:1) | 1-tetradec-7-enoyl-sn-glycerol 3-phosphate + cis-tetradec-7-enoyl-[acyl-carrier protein] (n-C14:1) => acyl carrier protein + 1,2-ditetradec-7-enoyl-sn-glycerol 3-phosphate | cytosol | 2.3.1.51 | ERR2221098.contigs.RAST.CDS.2280 or ERR2221098.contigs.RAST.CDS.3005 | -
CDP-diacylglycerol synthetase (n-C14:1) | CTP + proton + 1,2-ditetradec-7-enoyl-sn-glycerol 3-phosphate => CDP-1,2-ditetradec-7-enoylglycerol + Diphosphate | cytosol | 2.7.7.41 | ERR2221098.contigs.RAST.CDS.424 | -
Phosphatidylglycerol synthase (n-C14:1) | CDP-1,2-ditetradec-7-enoylglycerol + Glycerol 3-phosphate => CMP + proton + Phosphatidylglycerophosphate (ditetradec-7-enoyl, n-C14:1) | cytosol | 2.7.8.5 | ERR2221098.contigs.RAST.CDS.2215 or ERR2221098.contigs.RAST.CDS.1933 | -
phosphatidylglycerol phosphate phosphatase (n-C14:1) | Water + Phosphatidylglycerophosphate (ditetradec-7-enoyl, n-C14:1) => Phosphatidylglycerol (ditetradec-7-enoyl, n-C14:1) + hydrogenphosphate | cytosol | 3.1.3.27 | ERR2221098.contigs.RAST.CDS.357 | -
Phosphatidylserine syntase (n-C14:1) | CDP-1,2-ditetradec-7-enoylglycerol + L-serine => CMP + proton + phosphatidylserine (ditetradec-7-enoyl, n-C14:1) | cytosol | 2.7.8.8 | ERR2221098.contigs.RAST.CDS.799 | -
Phosphatidylserine decarboxylase (n-C14:1) | proton + phosphatidylserine (ditetradec-7-enoyl, n-C14:1) => Carbon dioxide + phosphatidylethanolamine (ditetradec-7-enoyl, n-C14:1) | cytosol | 4.1.1.65 | ERR2221098.contigs.RAST.CDS.800 | -
Lysophospholipase L1 (2-acylglycerophosphotidate, n-C14:1) | 1-tetradec-7-enoyl-sn-glycerol 3-phosphate + Water => Glycerol 3-phosphate + proton + tetradecenoate (n-C14:1) | cytosol | 3.1.1.5 | (ERR2221098.contigs.RAST.CDS.3259 or ERR2221098.contigs.RAST.CDS.2432) or ERR2221098.contigs.RAST.CDS.142 | -
glycerol-3-phosphate acyltransferase (C16:0) | Glycerol 3-phosphate + Palmitoyl-ACP (n-C16:0ACP) => 1-hexadecanoyl-sn-glycerol 3-phosphate + acyl carrier protein | cytosol | 2.3.1.15 | ERR2221098.contigs.RAST.CDS.4047 and ERR2221098.contigs.RAST.CDS.3142 | -
palmitoyl-1-acylglycerol-3-phosphate O-acyltransferase | 1-hexadecanoyl-sn-glycerol 3-phosphate + Palmitoyl-CoA (n-C16:0CoA) => Coenzyme A + 1,2-dihexadecanoyl-sn-glycerol 3-phosphate | cytosol | 2.3.1.51 | ERR2221098.contigs.RAST.CDS.3005 or ERR2221098.contigs.RAST.CDS.2280 | -
CDP-diacylglycerol synthetase (n-C16:0) | CTP + proton + 1,2-dihexadecanoyl-sn-glycerol 3-phosphate => CDP-1,2-dihexadecanoylglycerol + Diphosphate | cytosol | 2.7.7.41 | ERR2221098.contigs.RAST.CDS.424 | -
Phosphatidylglycerol synthase (n-C16:0) | CDP-1,2-dihexadecanoylglycerol + Glycerol 3-phosphate => CMP + proton + Phosphatidylglycerophosphate (dihexadecanoyl, n-C16:0) | cytosol | 2.7.8.5 | ERR2221098.contigs.RAST.CDS.2215 or ERR2221098.contigs.RAST.CDS.1933 | -
phosphatidylglycerol phosphate phosphatase (n-C16:0) | Water + Phosphatidylglycerophosphate (dihexadecanoyl, n-C16:0) => Phosphatidylglycerol (dihexadecanoyl, n-C16:0) + hydrogenphosphate | cytosol | 3.1.3.27 | ERR2221098.contigs.RAST.CDS.357 | -
Phosphatidylserine syntase (n-C16:0) | CDP-1,2-dihexadecanoylglycerol + L-serine => CMP + proton + phosphatidylserine (dihexadecanoyl, n-C16:0) | cytosol | 2.7.8.8 | ERR2221098.contigs.RAST.CDS.799 | -
Phosphatidylserine decarboxylase (n-C16:0) | proton + phosphatidylserine (dihexadecanoyl, n-C16:0) => Carbon dioxide + phosphatidylethanolamine (dihexadecanoyl, n-C16:0) | cytosol | 4.1.1.65 | ERR2221098.contigs.RAST.CDS.800 | -
1-hexadecanoyl-sn-glycerol 3-phosphate O-acyltransferase (n-C16:0) | 1-hexadecanoyl-sn-glycerol 3-phosphate + Palmitoyl-ACP (n-C16:0ACP) => acyl carrier protein + 1,2-dihexadecanoyl-sn-glycerol 3-phosphate | cytosol | 2.3.1.51 | ERR2221098.contigs.RAST.CDS.3005 or ERR2221098.contigs.RAST.CDS.2280 | -
Lysophospholipase L1 (2-acylglycerophosphotidate, n-C16:0) | 1-hexadecanoyl-sn-glycerol 3-phosphate + Water => Glycerol 3-phosphate + proton + Hexadecanoate (n-C16:0) | cytosol | 3.1.1.5 | (ERR2221098.contigs.RAST.CDS.2432 or ERR2221098.contigs.RAST.CDS.3259) or ERR2221098.contigs.RAST.CDS.142 | -
glycerol-3-phosphate acyltransferase (C16:1) | Glycerol 3-phosphate + cis-hexadec-9-enoyl-[acyl-carrier protein] (n-C16:1) => 1-hexadec-9-enoyl-sn-glycerol 3-phosphate + acyl carrier protein | cytosol | 2.3.1.15 | ERR2221098.contigs.RAST.CDS.3142 and ERR2221098.contigs.RAST.CDS.4047 | -
1-hexadec-7-enoyl-sn-glycerol 3-phosphate O-acyltransferase (n-C16:1) | 1-hexadec-9-enoyl-sn-glycerol 3-phosphate + cis-hexadec-9-enoyl-[acyl-carrier protein] (n-C16:1) => acyl carrier protein + 1,2-dihexadec-9-enoyl-sn-glycerol 3-phosphate | cytosol | 2.3.1.51 | ERR2221098.contigs.RAST.CDS.3005 or ERR2221098.contigs.RAST.CDS.2280 | -
CDP-diacylglycerol synthetase (n-C16:1) | CTP + proton + 1,2-dihexadec-9-enoyl-sn-glycerol 3-phosphate => CDP-1,2-dihexadec-9-enoylglycerol + Diphosphate | cytosol | 2.7.7.41 | ERR2221098.contigs.RAST.CDS.424 | -
Phosphatidylglycerol synthase (n-C16:1) | CDP-1,2-dihexadec-9-enoylglycerol + Glycerol 3-phosphate => CMP + proton + Phosphatidylglycerophosphate (dihexadec-9-enoyl, n-C16:1) | cytosol | 2.7.8.5 | ERR2221098.contigs.RAST.CDS.1933 or ERR2221098.contigs.RAST.CDS.2215 | -
phosphatidylglycerol phosphate phosphatase (n-C16:1) | Water + Phosphatidylglycerophosphate (dihexadec-9-enoyl, n-C16:1) => Phosphatidylglycerol (dihexadec-9-enoyl, n-C16:1) + hydrogenphosphate | cytosol | 3.1.3.27 | ERR2221098.contigs.RAST.CDS.357 | -
Phosphatidylserine syntase (n-C16:1) | CDP-1,2-dihexadec-9-enoylglycerol + L-serine => CMP + proton + phosphatidylserine (dihexadec-9-enoyl, n-C16:1) | cytosol | 2.7.8.8 | ERR2221098.contigs.RAST.CDS.799 | -
Phosphatidylserine decarboxylase (n-C16:1) | proton + phosphatidylserine (dihexadec-9-enoyl, n-C16:1) => Carbon dioxide + phosphatidylethanolamine (dihexadec-9enoyl, n-C16:1) | cytosol | 4.1.1.65 | ERR2221098.contigs.RAST.CDS.800 | -
Lysophospholipase L1 (2-acylglycerophosphotidate, n-C16:1) | 1-hexadec-9-enoyl-sn-glycerol 3-phosphate + Water => Glycerol 3-phosphate + proton + Hexadecenoate (n-C16:1) | cytosol | 3.1.1.5 | (ERR2221098.contigs.RAST.CDS.2432 or ERR2221098.contigs.RAST.CDS.3259) or ERR2221098.contigs.RAST.CDS.142 | -
glycerol-3-phosphate acyltransferase (C18:0) | Glycerol 3-phosphate + Octadecanoyl-ACP (n-C18:0ACP) => 1-octadecanoyl-sn-glycerol 3-phosphate + acyl carrier protein | cytosol | 2.3.1.15 | ERR2221098.contigs.RAST.CDS.4047 and ERR2221098.contigs.RAST.CDS.3142 | -
stearoyl-1-acylglycerol-3-phosphate O-acyltransferase | 1-octadecanoyl-sn-glycerol 3-phosphate + Stearoyl-CoA (n-C18:0CoA) => Coenzyme A + 1,2-dioctadecanoyl-sn-glycerol 3-phosphate | cytosol | 2.3.1.51 | ERR2221098.contigs.RAST.CDS.2280 or ERR2221098.contigs.RAST.CDS.3005 | -
CDP-diacylglycerol synthetase (n-C18:0) | CTP + proton + 1,2-dioctadecanoyl-sn-glycerol 3-phosphate => CDP-1,2-dioctadecanoylglycerol + Diphosphate | cytosol | 2.7.7.41 | ERR2221098.contigs.RAST.CDS.424 | -
Phosphatidylglycerol synthase (n-C18:0) | CDP-1,2-dioctadecanoylglycerol + Glycerol 3-phosphate => CMP + proton + Phosphatidylglycerophosphate (dioctadecanoyl, n-C18:0) | cytosol | 2.7.8.5 | ERR2221098.contigs.RAST.CDS.2215 or ERR2221098.contigs.RAST.CDS.1933 | -
phosphatidylglycerol phosphate phosphatase (n-C18:0) | Water + Phosphatidylglycerophosphate (dioctadecanoyl, n-C18:0) => Phosphatidylglycerol (dioctadecanoyl, n-C18:0) + hydrogenphosphate | cytosol | 3.1.3.27 | ERR2221098.contigs.RAST.CDS.357 | -
Phosphatidylserine syntase (n-C18:0) | CDP-1,2-dioctadecanoylglycerol + L-serine => CMP + proton + phosphatidylserine (dioctadecanoyl, n-C18:0) | cytosol | 2.7.8.8 | ERR2221098.contigs.RAST.CDS.799 | -
Phosphatidylserine decarboxylase (n-C18:0) | proton + phosphatidylserine (dioctadecanoyl, n-C18:0) => Carbon dioxide + phosphatidylethanolamine (dioctadecanoyl, n-C18:0) | cytosol | 4.1.1.65 | ERR2221098.contigs.RAST.CDS.800 | -
1-octadecanoyl-sn-glycerol 3-phosphate O-acyltransferase (n-C18:0) | 1-octadecanoyl-sn-glycerol 3-phosphate + Octadecanoyl-ACP (n-C18:0ACP) => acyl carrier protein + 1,2-dioctadecanoyl-sn-glycerol 3-phosphate | cytosol | 2.3.1.51 | ERR2221098.contigs.RAST.CDS.2280 or ERR2221098.contigs.RAST.CDS.3005 | -
Lysophospholipase L1 (2-acylglycerophosphotidate, n-C18:0) | 1-octadecanoyl-sn-glycerol 3-phosphate + Water => Glycerol 3-phosphate + proton + octadecanoate (n-C18:0) | cytosol | 3.1.1.5 | (ERR2221098.contigs.RAST.CDS.2432 or ERR2221098.contigs.RAST.CDS.3259) or ERR2221098.contigs.RAST.CDS.142 | -
glycerol-3-phosphate acyltransferase (C18:1) | Glycerol 3-phosphate + cis-octadec-11-enoyl-[acyl-carrier protein] (n-C18:1) => 1-octadec-11-enoyl-sn-glycerol 3-phosphate + acyl carrier protein | cytosol | 2.3.1.15 | ERR2221098.contigs.RAST.CDS.3142 and ERR2221098.contigs.RAST.CDS.4047 | -
1-octadec-7-enoyl-sn-glycerol 3-phosphate O-acyltransferase (n-C18:1) | 1-octadec-11-enoyl-sn-glycerol 3-phosphate + cis-octadec-11-enoyl-[acyl-carrier protein] (n-C18:1) => acyl carrier protein + 1,2-dioctadec-11-enoyl-sn-glycerol 3-phosphate | cytosol | 2.3.1.51 | ERR2221098.contigs.RAST.CDS.2280 or ERR2221098.contigs.RAST.CDS.3005 | -
CDP-diacylglycerol synthetase (n-C18:1) | CTP + proton + 1,2-dioctadec-11-enoyl-sn-glycerol 3-phosphate => CDP-1,2-dioctadec-11-enoylglycerol + Diphosphate | cytosol | 2.7.7.41 | ERR2221098.contigs.RAST.CDS.424 | -
Phosphatidylglycerol synthase (n-C18:1) | CDP-1,2-dioctadec-11-enoylglycerol + Glycerol 3-phosphate => CMP + proton + Phosphatidylglycerophosphate (dioctadec-11-enoyl, n-C18:1) | cytosol | 2.7.8.5 | ERR2221098.contigs.RAST.CDS.2215 or ERR2221098.contigs.RAST.CDS.1933 | -
phosphatidylglycerol phosphate phosphatase (n-C18:1) | Water + Phosphatidylglycerophosphate (dioctadec-11-enoyl, n-C18:1) => Phosphatidylglycerol (dioctadec-11-enoyl, n-C18:1) + hydrogenphosphate | cytosol | 3.1.3.27 | ERR2221098.contigs.RAST.CDS.357 | -
Phosphatidylserine syntase (n-C18:1) | CDP-1,2-dioctadec-11-enoylglycerol + L-serine => CMP + proton + phosphatidylserine (dioctadec-11-enoyl, n-C18:1) | cytosol | 2.7.8.8 | ERR2221098.contigs.RAST.CDS.799 | -
Phosphatidylserine decarboxylase (n-C18:1) | proton + phosphatidylserine (dioctadec-11-enoyl, n-C18:1) => Carbon dioxide + phosphatidylethanolamine (dioctadec-11-enoyl, n-C18:1) | cytosol | 4.1.1.65 | ERR2221098.contigs.RAST.CDS.800 | -
Lysophospholipase L1 (2-acylglycerophosphotidate, n-C18:1) | 1-octadec-11-enoyl-sn-glycerol 3-phosphate + Water => Glycerol 3-phosphate + proton + octadecenoate (n-C18:1) | cytosol | 3.1.1.5 | (ERR2221098.contigs.RAST.CDS.2432 or ERR2221098.contigs.RAST.CDS.3259) or ERR2221098.contigs.RAST.CDS.142 | -
anteisopentadecanoyl-glycerol-3-phosphate O-acyltransferase | fa4coa,Anteiso-C15:0 CoA Anteisopentadecanoyl-CoA + Glycerol 3-phosphate + proton => 1-anteisopentadecanoyl-sn-glycerol 3-phosphate (12-methyl-tetradecanoyl, anteiso-C15) + Coenzyme A | cytosol | 2.3.1.15 | ERR2221098.contigs.RAST.CDS.4047 and ERR2221098.contigs.RAST.CDS.3142 | -
anteisopentadecanoyl-1-acylglycerol-3-phosphate O-acyltransferase | 1-anteisopentadecanoyl-sn-glycerol 3-phosphate (12-methyl-tetradecanoyl, anteiso-C15) + fa4coa,Anteiso-C15:0 CoA Anteisopentadecanoyl-CoA => Coenzyme A + proton + 1,2-dianteisopentadecanoyl-sn-glycerol 3-phosphate (12-methyl-tetradecanoyl, anteiso-C15) | cytosol | 2.3.1.51 | ERR2221098.contigs.RAST.CDS.3005 or ERR2221098.contigs.RAST.CDS.2280 | -
anteisopentadecanoyl-phosphatidate cytidylyltransferase | CTP + proton + 1,2-dianteisopentadecanoyl-sn-glycerol 3-phosphate (12-methyl-tetradecanoyl, anteiso-C15) => CDP-1,2-dianteisopentadecanoylglycerol (12-methyl-tetradecanoyl, anteiso-C15) + Diphosphate | cytosol | 2.7.7.41 | ERR2221098.contigs.RAST.CDS.424 | -
anteisopentadecanoyl-CDPdiacylglycerolsn-glycerol-3-phosphate 3-phosphatidyltransferase | CDP-1,2-dianteisopentadecanoylglycerol (12-methyl-tetradecanoyl, anteiso-C15) + Glycerol 3-phosphate => CMP + proton + Phosphatidylglycerophosphate (12-methyl-tetradecanoyl, anteiso-C15) | cytosol | 2.7.8.5 | ERR2221098.contigs.RAST.CDS.1933 or ERR2221098.contigs.RAST.CDS.2215 | -
anteisopentadecanoyl-Phosphatidylglycerophosphate phosphohydrolase | Water + Phosphatidylglycerophosphate (12-methyl-tetradecanoyl, anteiso-C15) => Phosphatidylglycerol (12-methyl-tetradecanoyl, anteiso-C15) + hydrogenphosphate | cytosol | 3.1.3.27 | ERR2221098.contigs.RAST.CDS.357 | -
anteisopentadecanoyl-CDPdiacylglycerol-serine O-phosphatidyltransferase | CDP-1,2-dianteisopentadecanoylglycerol (12-methyl-tetradecanoyl, anteiso-C15) + L-serine => CMP + proton + Phosphatidylserine (12-methyl-tetradecanoyl, anteiso-C15) | cytosol | 2.7.8.8 | ERR2221098.contigs.RAST.CDS.799 | -
anteisopentadecanoyl-phosphatidylserine decarboxylase | proton + Phosphatidylserine (12-methyl-tetradecanoyl, anteiso-C15) => Carbon dioxide + Phosphatidylethanolamine (12-methyl-tetradecanoyl, anteiso-C15) | cytosol | 4.1.1.65 | ERR2221098.contigs.RAST.CDS.800 | -
anteisoheptadecanoyl-glycerol-3-phosphate O-acyltransferase | fa12coa,Anteiso-C17:0 CoA Anteisoheptadecanoyl-CoA + Glycerol 3-phosphate => 1-anteisoheptadecanoyl-sn-glycerol 3-phosphate (14-methyl-hexadecanoyl, anteiso-C17) + Coenzyme A | cytosol | 2.3.1.15 | ERR2221098.contigs.RAST.CDS.4047 and ERR2221098.contigs.RAST.CDS.3142 | -
anteisoheptadecanoyl-1-acylglycerol-3-phosphate O-acyltransferase | 1-anteisoheptadecanoyl-sn-glycerol 3-phosphate (14-methyl-hexadecanoyl, anteiso-C17) + fa12coa,Anteiso-C17:0 CoA Anteisoheptadecanoyl-CoA => Coenzyme A + 1,2-dianteisoheptadecanoyl-sn-glycerol 3-phosphate (14-methyl-hexadecanoyl, anteiso-C17) | cytosol | 2.3.1.51 | ERR2221098.contigs.RAST.CDS.2280 or ERR2221098.contigs.RAST.CDS.3005 | -

Subsystem: Glycerophospholipid metabolism